Sphingolipid metabolism - Hyaena hyaena (striped hyena)
KEGG pathway hhv00600
Organism: Hyaena hyaena (striped hyena) (Eukaryotes > Animals > Mammals > Carnivora)
Projected from a reference pathway through KEGG orthologs, so not all of it need apply to this organism.
Class: Metabolism > Lipid metabolism

## Sphingosine biosynthesis (module M00099, complete in this genome)
Step 1: Palmitoyl-CoA => 3-Dehydrosphinganine. Palmitoyl-CoA + L-Serine <=> 3-Dehydrosphinganine + CoA + CO2 (R01281, EC 2.3.1.50). Catalysed by serine palmitoyltransferase: SPTLC3 (120225086), SPTLC2 (120231939), SPTLC1 (120237960).
Step 2: 3-Dehydrosphinganine => Sphinganine. Sphinganine + NADP+ <=> 3-Dehydrosphinganine + NADPH + H+ (R02978, EC 1.1.1.102). Catalysed by 3-dehydrosphinganine reductase: KDSR (120245039).
Step 3: Sphinganine => Dihydroceramide. Acyl-CoA + Sphinganine <=> CoA + Dihydroceramide (R06517, EC 2.3.1.291, 2.3.1.297, 2.3.1.298, 2.3.1.299). Catalysed by sphingoid base N-stearoyltransferase: CERS1 (120229350); sphingoid base N-palmitoyltransferase: CERS5 (120237896), CERS6 (120242834); very-long-chain ceramide synthase: CERS2 (120241292), CERS4 (120244829); very-long-chain ceramide synthase / ultra-long-chain ceramide synthase: CERS3 (120233673).
Step 4: Dihydroceramide => N-Acylsphingosine. Dihydroceramide + 2 Ferrocytochrome b5 + Oxygen + 2 H+ <=> N-Acylsphingosine + 2 Ferricytochrome b5 + 2 H2O (R06519, EC 1.14.19.17). Catalysed by sphingolipid 4-desaturase/C4-monooxygenase: DEGS1 (120234158), DEGS2 (120245742).
Step 5: N-Acylsphingosine => Sphingosine. N-Acylsphingosine + H2O <=> Fatty acid + Sphingosine (R01494, EC 3.5.1.23). Catalysed by alkaline ceramidase: ACER1 (120223302), ACER2 (120239887); acid ceramidase: ASAH1 (120248089); neutral ceramidase: ASAH2 (120235964).

## Lactosylceramide biosynthesis (module M00066, complete in this genome)
Step 1: N-Acylsphingosine => Glucosylceramide. UDP-glucose + N-Acylsphingosine <=> UDP + Glucosylceramide (R01497, EC 2.4.1.80). Catalysed by ceramide glucosyltransferase: UGCG (120237431).
Step 2: Glucosylceramide => Lactosylceramide. Glucosylceramide + UDP-alpha-D-galactose <=> Lactosylceramide + UDP (R03354, EC 2.4.1.274). Catalysed by beta-1,4-galactosyltransferase 6: B4GALT6 (120246827); beta-1,4-galactosyltransferase 5: B4GALT5 (120230436).

## Sphingosine degradation (module M00100, complete in this genome)
Step 1: Sphingosine => Sphingosine 1-phosphate. Sphingosine + ATP <=> Sphingosine 1-phosphate + ADP (R01926, EC 2.7.1.91). Catalysed by sphingosine kinase: SPHK1 (120228097), SPHK2 (120242882).
Step 2: Sphingosine 1-phosphate => Ethanolamine phosphate. Sphingosine 1-phosphate <=> Ethanolamine phosphate + Hexadecenal (R06516, EC 4.1.2.27). Catalysed by sphinganine-1-phosphate aldolase: SGPL1 (120232509).

## Sulfoglycolipids biosynthesis, ceramide/1-alkyl-2-acylglycerol => sulfatide/seminolipid (module M00067, complete in this genome)
Step 1: N-Acylsphingosine => Galactosylceramide. UDP-alpha-D-galactose + N-Acylsphingosine <=> UDP + Galactosylceramide (R01500, EC 2.4.1.47). Catalysed by ceramide galactosyltransferase: UGT8 (120225123).
Step 2: Galactosylceramide => Sulfatide. 3'-Phosphoadenylyl sulfate + Galactosylceramide <=> Adenosine 3',5'-bisphosphate + Sulfatide (R04017, EC 2.8.2.11). Catalysed by galactosylceramide sulfotransferase: GAL3ST1 (120227848).
Step 3: New starting compound: 1-Alkyl-2-acylglycerol => Galactosyl-1-alkyl-2-acylglycerol. 1-Alkyl-2-acylglycerol + UDP-alpha-D-galactose <=> Galactosyl-1-alkyl-2-acylglycerol + UDP (R10804, EC 2.4.1.47). Catalysed by ceramide galactosyltransferase: UGT8.
Step 4: Galactosyl-1-alkyl-2-acylglycerol => Seminolipid. 3'-Phosphoadenylyl sulfate + Galactosyl-1-alkyl-2-acylglycerol <=> Adenosine 3',5'-bisphosphate + Seminolipid (R10805, EC 2.8.2.11). Catalysed by galactosylceramide sulfotransferase: GAL3ST1.

## Further reactions
  Dihydroceramide => Sphinganine. Dihydroceramide + H2O <=> Fatty acid + Sphinganine (R06518, EC 3.5.1.23). Catalysed by dihydroceramidase: ACER3 (120229648); acid ceramidase: ASAH1; neutral ceramidase: ASAH2.
  Sphinganine => Sphinganine 1-phosphate. ATP + Sphinganine <=> ADP + Sphinganine 1-phosphate (R02976, EC 2.7.1.91). Catalysed by sphingosine kinase: SPHK1, SPHK2.
  Sphinganine 1-phosphate => Ethanolamine phosphate. Sphinganine 1-phosphate <=> Ethanolamine phosphate + Hexadecanal (R02464, EC 4.1.2.27). Catalysed by sphinganine-1-phosphate aldolase: SGPL1.
  Sphinganine 1-phosphate => Sphinganine. Sphinganine 1-phosphate + H2O <=> Sphinganine + Orthophosphate (R06520, EC 3.1.3.4). Catalysed by phospholipid phosphatase: PLPP3 (120235544), PLPP1 (120239969), PLPP2 (120242417); sphingosine-1-phosphate phosphatase 1: SGPP1 (120238431); sphingosine-1-phosphate phosphotase 2: SGPP2 (120234842).
  Phytoceramide => Phytosphingosine. Phytoceramide + H2O <=> Fatty acid + Phytosphingosine (R06528, EC 3.5.1.23). Catalysed by acid ceramidase: ASAH1; neutral ceramidase: ASAH2.
  N-Acylsphingosine => Ceramide 1-phosphate. ATP + N-Acylsphingosine <=> ADP + Ceramide 1-phosphate (R01495, EC 2.7.1.138). Catalysed by ceramide kinase: CERK (120234045).
  Ceramide 1-phosphate => N-Acylsphingosine. Ceramide 1-phosphate + H2O <=> N-Acylsphingosine + Orthophosphate (R06522, EC 3.1.3.4). Catalysed by phospholipid phosphatase: PLPP3, PLPP1, PLPP2; sphingosine-1-phosphate phosphatase 1: SGPP1; sphingosine-1-phosphate phosphotase 2: SGPP2.
  Galactosylceramide => N-Acylsphingosine. Galactosylceramide + H2O <=> D-Galactose + N-Acylsphingosine (R03617, EC 3.2.1.46). Catalysed by galactosylceramidase: GALC (120232070).
  Sphingomyelin => N-Acylsphingosine. Sphingomyelin + H2O <=> N-Acylsphingosine + Choline phosphate (R02541, EC 3.1.4.12). Catalysed by sphingomyelin phosphodiesterase: SMPD1 (120221467); sphingomyelin phosphodiesterase 2: SMPD2 (120235221); sphingomyelin phosphodiesterase 3: SMPD3 (120223301); sphingomyelin phosphodiesterase 4: SMPD4 (120238820); ectonucleotide pyrophosphatase/phosphodiesterase family member 7: ENPP7 (120228121), 120236470.
  N-Acylsphingosine <=> Sphingomyelin. N-Acylsphingosine + Phosphatidylcholine <=> Sphingomyelin + 1,2-Diacyl-sn-glycerol (R08969, EC 2.7.8.27). Catalysed by sphingomyelin synthase / ceramide phosphoethanolamine synthase / phosphatidylethanolamine phospholipase C: SGMS1 (120235951), SGMS2 (120236157).
  N-Acylsphingosine => Ceramide phosphoethanolamine. Phosphatidylethanolamine + N-Acylsphingosine <=> Ceramide phosphoethanolamine + 1,2-Diacyl-sn-glycerol (R13541, EC 2.7.8.48). Catalysed by sphingomyelin synthase / ceramide phosphoethanolamine synthase / phosphatidylethanolamine phospholipase C: SGMS1, SGMS2; ceramide phosphoethanolamine synthase / phosphatidylethanolamine phospholipase C: SAMD8 (120233745).
  Digalactosylceramide => Galactosylceramide. Digalactosylceramide + H2O <=> Galactosylceramide + D-Galactose (R04019, EC 3.2.1.22). Catalysed by alpha-galactosidase: GLA (120220881).
  Sulfatide => Galactosylceramide. Sulfatide + H2O <=> Galactosylceramide + Sulfate (R04856, EC 3.1.6.8). Catalysed by arylsulfatase A: ARSA (120234987).
  Digalactosylceramide => Digalactosylceramide sulfate. 3'-Phosphoadenylyl sulfate + Digalactosylceramide <=> Adenosine 3',5'-bisphosphate + Digalactosylceramide sulfate (R05105, EC 2.8.2.11). Catalysed by galactosylceramide sulfotransferase: GAL3ST1.
  Sphingosine => N-Acylsphingosine. Acyl-CoA + Sphingosine <=> CoA + N-Acylsphingosine (R01496, EC 2.3.1.291, 2.3.1.297, 2.3.1.298, 2.3.1.299). Catalysed by sphingoid base N-stearoyltransferase: CERS1; sphingoid base N-palmitoyltransferase: CERS5, CERS6; very-long-chain ceramide synthase: CERS2, CERS4; very-long-chain ceramide synthase / ultra-long-chain ceramide synthase: CERS3.
  Sphingosine => Psychosine. UDP-alpha-D-galactose + Sphingosine <=> UDP + Psychosine (R01928, EC 2.4.1.47). Catalysed by ceramide galactosyltransferase: UGT8.
  Psychosine => Sphingosine. Psychosine + H2O <=> D-Galactose + Sphingosine (R13179, EC 3.2.1.46). Catalysed by galactosylceramidase: GALC.
  Glucosylceramide => N-Acylsphingosine. Glucosylceramide + H2O <=> D-Glucose + N-Acylsphingosine (R01498, EC 3.2.1.45). Catalysed by glucosylceramidase: GBA1 (120244687); non-lysosomal glucosylceramidase: GBA2 (120221288).
  Lactosylceramide => Glucosylceramide. Lactosylceramide + H2O <=> Glucosylceramide + D-Galactose (R03355, EC 3.2.1.23). Catalysed by beta-galactosidase: GLB1 (120246256).
  Lactosylceramide => Lactosylceramide sulfate. 3'-Phosphoadenylyl sulfate + Lactosylceramide <=> Adenosine 3',5'-bisphosphate + Lactosylceramide sulfate (R12960, EC 2.8.2.11). Catalysed by galactosylceramide sulfotransferase: GAL3ST1.
  Lactosylceramide sulfate => Lactosylceramide. Lactosylceramide sulfate + H2O <=> Lactosylceramide + Sulfate (R12961, EC 3.1.6.8). Catalysed by arylsulfatase A: ARSA.
  Lactosylceramide sulfate => Gangliotriaosylceramide-II3 sulfate. UDP-N-acetyl-D-galactosamine + Lactosylceramide sulfate <=> UDP + Gangliotriaosylceramide-II3 sulfate (R12962, EC 2.4.1.92). Catalysed by (N-Acetylneuraminyl)-galactosylglucosylceramide N-acetylgalactosaminyltransferase: B4GALNT1 (120248004).
  Gangliotriaosylceramide-II3 sulfate => Lactosylceramide sulfate. Gangliotriaosylceramide-II3 sulfate + H2O <=> Lactosylceramide sulfate + N-Acetyl-D-galactosamine (R12963, EC 3.2.1.52). Catalysed by hexosaminidase: HEXA (120235507), HEXB (120238369).
  Sphingosine 1-phosphate => Sphingosine. Sphingosine 1-phosphate + H2O <=> Sphingosine + Orthophosphate (R06521, EC 3.1.3.4). Catalysed by phospholipid phosphatase: PLPP3, PLPP1, PLPP2; sphingosine-1-phosphate phosphatase 1: SGPP1; sphingosine-1-phosphate phosphotase 2: SGPP2.
  GM4 => Galactosylceramide. Galactosylceramide + N-Acetylneuraminate <=> GM4 + H2O (R04018, EC 3.2.1.18). Catalysed by sialidase-1: NEU1 (120221925); sialidase-2/3/4: NEU4 (120229544), NEU3 (120229636), NEU2 (120233362).
  Globoside => alpha-D-Galactosyl-(1->4)-beta-D-galactosyl-(1->4)-beta-D-glucosyl-(1<->1)-ceramide. alpha-D-Galactosyl-(1->4)-beta-D-galactosyl-(1->4)-beta-D-glucosyl-(1<->1)-ceramide + N-Acetyl-D-galactosamine <=> Globoside + H2O (R04184, EC 3.2.1.52). Catalysed by hexosaminidase: HEXA, HEXB.
  alpha-D-Galactosyl-(1->4)-beta-D-galactosyl-(1->4)-beta-D-glucosyl-(1<->1)-ceramide => Lactosylceramide. alpha-D-Galactosyl-(1->4)-beta-D-galactosyl-(1->4)-beta-D-glucosyl-(1<->1)-ceramide + H2O <=> D-Galactose + Lactosylceramide (R03618, EC 3.2.1.22). Catalysed by alpha-galactosidase: GLA.
  D-Galactosyl-N-acetyl-D-galactosaminyl-(N-acetylneuraminyl)-D-galactosyl-D-glucosylceramide => N-Acetyl-D-galactosaminyl-(N-acetylneuraminyl)-D-galactosyl-D-glucosylceramide. D-Galactosyl-N-acetyl-D-galactosaminyl-(N-acetylneuraminyl)-D-galactosyl-D-glucosylceramide + H2O <=> N-Acetyl-D-galactosaminyl-(N-acetylneuraminyl)-D-galactosyl-D-glucosylceramide + D-Galactose (R04633, EC 3.2.1.23). Catalysed by beta-galactosidase: GLB1.
  N-Acetyl-D-galactosaminyl-(N-acetylneuraminyl)-D-galactosyl-D-glucosylceramide => GM3. N-Acetyl-D-galactosaminyl-(N-acetylneuraminyl)-D-galactosyl-D-glucosylceramide + H2O <=> GM3 + N-Acetyl-D-galactosamine (R04586, EC 3.2.1.52). Catalysed by hexosaminidase: HEXA, HEXB.
  GM3 => Lactosylceramide. Lactosylceramide + N-Acetylneuraminate <=> GM3 + H2O (R03491, EC 3.2.1.18). Catalysed by sialidase-1: NEU1; sialidase-2/3/4: NEU4, NEU3, NEU2.
  GA1 => GA2. GA1 + H2O <=> GA2 + D-Galactose (R05112, EC 3.2.1.23). Catalysed by beta-galactosidase: GLB1.
  GA2 => Lactosylceramide. GA2 + H2O <=> Lactosylceramide + N-Acetyl-D-galactosamine (R03492, EC 3.2.1.52). Catalysed by hexosaminidase: HEXA, HEXB.
  D-Glucosylsphingosine => Sphingosine. D-Glucosylsphingosine + H2O <=> D-Glucose + Sphingosine (R13178, EC 3.2.1.45). Catalysed by glucosylceramidase: GBA1; non-lysosomal glucosylceramidase: GBA2.

## Other genes on the map
  PSAP (120247575): prosaposin isoform X1 [K12382]
  GM2A (120236578): ganglioside GM2 activator [K12383]

## Modules complete in this genome
  Lactosylceramide biosynthesis (M00066)
  Sphingosine biosynthesis (M00099)
  Sphingosine degradation (M00100)
  Sulfoglycolipids biosynthesis, ceramide/1-alkyl-2-acylglycerol => sulfatide/seminolipid (M00067)
  Ceramide biosynthesis (M00094)
